Dopamine biosynthesis in Esox lucius

Class: Catecholamine biosynthesis. Proteins placed by automatic annotation (unreviewed entries).

Sub-pathway: dopamine from L-tyrosine
Step 1 of 2: tyrosine 3-monooxygenase (EC 1.14.16.2). Genes: TH (A0A3P8Z6P1)
  (6R)-L-erythro-5,6,7,8-tetrahydrobiopterin + L-tyrosine + O2 = (4aS,6R)-4a-hydroxy-L-erythro-5,6,7,8-tetrahydrobiopterin + L-dopa [RHEA:18201]
